Choline degradation in Enterococcus asini ATCC 700915

Class: Amine and polyamine metabolism. Proteins placed by automatic annotation (unreviewed entries).

Member: choline trimethylamine-lyase (EC 4.3.99.4). Genes: cutC (UAS_02204, R2PL79)
  choline = trimethylamine + acetaldehyde [RHEA:35095]
Member. Genes: cutD (UAS_02203, R2RXL6)
  glycyl-[protein] + reduced [flavodoxin] + S-adenosyl-L-methionine = glycin-2-yl radical-[protein] + semiquinone [flavodoxin] + 5'-deoxyadenosine + L-methionine + H(+) [RHEA:61976]
